# RNA biosynthesis > transcriptional regulation > transcription factor (LFY)

Organism: Marchantia polymorpha
Source: MapMan bin assignment (MapMan store resource 538)

Genes assigned to this bin (1):
- mapoly0113s0034

Identifier: 15.5.37
Parent bin: RNA biosynthesis > transcriptional regulation
